folate transformations II

Organism: Cannabis sativa Purple Kush
Source: Csativa_pkCyc enzyme list, placed on PMN pathways by enzyme name (computationally predicted pathway/genome database)

Reactions in order:
1. L-serine + a tetrahydrofolate <=> glycine + a 5,10-methylenetetrahydrofolate + H2O (EC 2.1.2.1; GLYOHMETRANS-RXN)
   enzyme: 5,10-methylenetetrahydrofolate:glycine hydroxymethyltransferase, encoded by PK16666.1, PK03673.1, PK11736.1, PK10729.1, PK30045.1, PK22914.1
   follows step 3, 6
2. a 5,10-methylenetetrahydrofolate + dUMP => dTMP + a 7,8-dihydrofolate (EC 2.1.1.45; THYMIDYLATESYN-RXN)
   enzyme: thymidylate synthase, encoded by PK00931.1, PK20295.1, PK16945.1
   follows step 4
3. a 7,8-dihydrofolate + NADPH + H+ => a tetrahydrofolate + NADP+ (EC 1.5.1.3; DIHYDROFOLATEREDUCT-RXN)
   enzyme: dihydrofolate reductase, encoded by PK00931.1, PK01276.1, PK20295.1, PK16945.1
4. glycine + a tetrahydrofolate + NAD+ => a 5,10-methylenetetrahydrofolate + ammonium + CO2 + NADH (EC 1.4.1.27; GCVMULTI-RXN)
   enzyme: gcv system, encoded by PK15356.1
   follows step 6
5. a 5,10-methylenetetrahydrofolate + H+ + NADH => a 5-methyltetrahydrofolate + NAD+ (EC 1.5.1.20; 1.5.1.20-RXN)
   enzyme: 5,10-methylenetetrahydrofolate reductase, encoded by PK09974.1, PK13715.1, PK04437.1
   follows step 1
6. L-homocysteine + a 5-methyltetrahydrofolate => L-methionine + a tetrahydrofolate (EC 2.1.1.13; HOMOCYSMETB12-RXN)
   no enzyme is linked to this step in the database
7. a tetrahydrofolate + ATP + formate <=> an N10-formyltetrahydrofolate + ADP + phosphate (EC 6.3.4.3; FORMATETHFLIG-RXN)
   enzyme: formate:tetrahydropteroylpolyglutamate ligase, encoded by PK14247.1, PK28781.1, PK22666.1, PK18392.1, PK02613.1, PK27658.1
8. a 5,10-methylenetetrahydrofolate + NADP+ <=> a 5,10-methenyltetrahydrofolate + NADPH (EC 1.5.1.5; METHYLENETHFDEHYDROG-NADP-RXN)
   enzyme: methylenetetrahydrofolate dehydrogenase, encoded by PK10006.1, PK18392.1, PK10191.1, PK02613.1, PK06433.1, PK27658.1
   follows step 1, 4
9. a (6S)-5-formyltetrahydrofolate + ATP => a 5,10-methenyltetrahydrofolate + ADP + phosphate (EC 6.3.3.2; 5-FORMYL-THF-CYCLO-LIGASE-RXN)
   enzyme: 5-formyltetrahydrofolate cyclo-ligase, encoded by PK12350.1, PK04250.1, PK10498.1, PK05583.1
   follows step 10
10. a 5,10-methenyltetrahydrofolate + H2O => a (6S)-5-formyltetrahydrofolate + H+ (RXN-6321)
   no enzyme is linked to this step in the database
   follows step 8
11. a 5,10-methenyltetrahydrofolate + H2O <=> an N10-formyltetrahydrofolate + H+ (EC 3.5.4.9; METHENYLTHFCYCLOHYDRO-RXN)
   enzyme: methenyltetrahydrofolate cyclohydrolase, encoded by PK10006.1, PK18392.1, PK10191.1, PK02613.1, PK06433.1, PK27658.1
   follows step 9, 8

Genes (27): PK16666.1, PK03673.1, PK11736.1, PK10729.1, PK30045.1, PK22914.1, PK00931.1, PK20295.1, PK16945.1, PK01276.1, PK15356.1, PK09974.1, PK13715.1, PK04437.1, PK14247.1, PK28781.1, PK22666.1, PK18392.1, PK02613.1, PK27658.1, PK10006.1, PK10191.1, PK06433.1, PK12350.1, PK04250.1, PK10498.1, PK05583.1

Identifier: PWY-3841
Pathway class: Folate Transformations
Evidence in the reference record: computational

Summary (from the reference record of this pathway):
General information: The formation of the formyl and methyl derivatives of tetrahydrofolate (vitamin B9) (tetrahydrofolate biosynthesis II) directly involved in or representing sidesteps of the biosynthesis of this vital cofactors [PMID 9190084] [PMID 10785666] is displayed in this pathway. Folates are involved in a wide range of key metabolic functions in plants [PMID 11960743] [PMID 12644692] mediating fluxes through C1-pathways with a high demand for methylated compounds such as secondary metabolites [PMID 11337394]. Plants prefer the polyglutamylated forms of folates (compare folate polyglutamylation, folate polyglutamylation II) since the turnover rate of those compounds is markedly increased [PMID 9190084] and meets the high demands for folates as observed in plants [PMID 11960743]. In addition the conjugated forms of folate facilitate the retention of the vitamin within the cell and its subcellular compartments [PMID 1916088]. The plant enzymes involved in this pathway, although essentially catalyzing the same steps, have been found to differ in many regards from their bacterial counterparts [PMID 9190084] [PMID 14745019] [PMID 15500462]. Special information: Folates are tripartite molecules and are made up of pterin, p-aminobenzoate (pPABA) and glutamate moieties. The one-carbon units are either attached to the N-5 of the pterin moietie, to the N-10 of the pPAPA moiety or are brigded in between those two (e.g. 5,10-methenyl or methylene-THF). The different forms of folates are jointly connected and easily convertible into each other through a tight network of reactions (folate transformations I). Most of the enzymes have been identified in plants but some of them such as the formyltetrahydrofolate deformylase, presumably involved in the mutual conversion of tetrahydrofolate and its 10-formyl derivative remain to be demonstrated. Among the many folates (6S)-5-formyl-tetrahydrofolate mono-L-glutamate is the most enigmatic compound involved in the folate biosynthesis. (6S)-5-formyl-tetrahydrofolate mono-L-glutamate is the only folate derivative that does not serve as a cofactor in the C1-metabolism, but it is the most frequent and stable form of folates found in plants [PMID 8480361]. Moreover, (6S)-5-formyl-tetrahydrofolate mono-L-glutamate is known to inhibit most of the folate dependent enzymes at physiological concentrations. The biological role of this compound is still poorly understood but it has been discussed as factor involved in the regulation of essential biosynthetic steps such as the formation of serine during photorespiration [PMID 15888445] [PMID 12207015]. The complete set of folate enzymes is only present in mitochondria. However, the recent discovery that folylpolyglutamate synthases are present in cytosol, mitochondria and plastids with each of them encoded by a different gene in Arabidopsis thaliana [PMID 11752472] points to the fact that at least parts of the pathway can be carried out independently in those compartments. Interestingly, the enzyme hydrolyzing the polyglutamylated folates (γ-glutamyl hydrolase) has been found to be an extracellular enzyme in plants [PMID 8912628]. Consequently, the transport and exact conversion of folates and their derivatives within the different cell compartments and their regulation pattern remains to be clarified before successfully attempting the endeavor to genetically engineer this pathway.
